Organism: Danaus chrysippus. Proteins placed by automatic annotation (unreviewed entries).

Sub-pathway: protein N(6)-(lipoyl)lysine from octanoyl-[acyl-carrier-protein]
Step 1 of 2: lipoyl(octanoyl) transferase (EC 2.3.1.181). Genes: DCHRY22_LOCUS11558 (A0A8J2R432)
  octanoyl-[ACP] + L-lysyl-[protein] = N(6)-octanoyl-L-lysyl-[protein] + holo-[ACP] + H(+) [RHEA:17665]
Step 2 of 2: lipoyl synthase (EC 2.8.1.8). Genes: DCHRY22_LOCUS4405 (A0A8J2QNR9)
  [[Fe-S] cluster scaffold protein carrying a second [4Fe-4S](2+) cluster] + N(6)-octanoyl-L-lysyl-[protein] + 2 oxidized [2Fe-2S]-[ferredoxin] + 2 S-adenosyl-L-methionine + 4 H(+) = [[Fe-S] cluster scaffold protein] + N(6)-[(R)-dihydrolipoyl]-L-lysyl-[protein] + 4 Fe(3+) + 2 hydrogen sulfide + 2 5'-deoxyadenosine + 2 L-methionine + 2 reduced [2Fe-2S]-[ferredoxin] [RHEA:16585]

Pathway: protein lipoylation via endogenous pathway (protein modification) in Danaus chrysippus.
